A KEGG organism pathway
Organism: Streptomyces gobiensis (Prokaryotes > Bacteria > Actinomycetota > Streptomyces)
Projected from a reference pathway through KEGG orthologs, so not all of it need apply to this organism.

## Reaction sequence 1
Step 1: 5-Phospho-alpha-D-ribose 1-diphosphate <=> 1-(5-Phospho-D-ribosyl)-ATP. 1-(5-Phospho-D-ribosyl)-ATP + Diphosphate <=> ATP + 5-Phospho-alpha-D-ribose 1-diphosphate (R01071, EC 2.4.2.17). Catalysed by ATP phosphoribosyltransferase: hisG (test1122_00435).
Step 2: 1-(5-Phospho-D-ribosyl)-ATP => Phosphoribosyl-AMP. 1-(5-Phospho-D-ribosyl)-ATP + H2O <=> Phosphoribosyl-AMP + Diphosphate (R04035, EC 3.6.1.31). Catalysed by phosphoribosyl-ATP pyrophosphohydrolase: test1122_00440.
Step 3: Phosphoribosyl-AMP => 5-(5-Phospho-D-ribosylaminoformimino)-1-(5-phosphoribosyl)-imidazole-4-carboxamide. Phosphoribosyl-AMP + H2O <=> 5-(5-Phospho-D-ribosylaminoformimino)-1-(5-phosphoribosyl)-imidazole-4-carboxamide (R04037, EC 3.5.4.19). Catalysed by phosphoribosyl-AMP cyclohydrolase: hisI (test1122_03285).
Step 4: 5-(5-Phospho-D-ribosylaminoformimino)-1-(5-phosphoribosyl)-imidazole-4-carboxamide <=> N-(5'-Phospho-D-1'-ribulosylformimino)-5-amino-1-(5''-phospho-D-ribosyl)-4-imidazolecarboxamide (R04640, EC 5.3.1.16). Catalysed by phosphoribosyl isomerase A: priA (test1122_03310).
Step 5: N-(5'-Phospho-D-1'-ribulosylformimino)-5-amino-1-(5''-phospho-D-ribosyl)-4-imidazolecarboxamide => D-erythro-1-(Imidazol-4-yl)glycerol 3-phosphate. N-(5'-Phospho-D-1'-ribulosylformimino)-5-amino-1-(5''-phospho-D-ribosyl)-4-imidazolecarboxamide + L-Glutamine <=> D-erythro-1-(Imidazol-4-yl)glycerol 3-phosphate + 1-(5'-Phosphoribosyl)-5-amino-4-imidazolecarboxamide + L-Glutamate (R04558, EC 4.3.2.10). Catalysed by imidazole glycerol-phosphate synthase subunit HisF: hisF (test1122_03300); imidazole glycerol-phosphate synthase subunit HisH: hisH (test1122_03315).
Step 6: D-erythro-1-(Imidazol-4-yl)glycerol 3-phosphate => 3-(Imidazol-4-yl)-2-oxopropyl phosphate. D-erythro-1-(Imidazol-4-yl)glycerol 3-phosphate <=> 3-(Imidazol-4-yl)-2-oxopropyl phosphate + H2O (R03457, EC 4.2.1.19). Catalysed by imidazoleglycerol-phosphate dehydratase: hisB (test1122_03325).
Step 7: 3-(Imidazol-4-yl)-2-oxopropyl phosphate <=> L-Histidinol phosphate. L-Histidinol phosphate + 2-Oxoglutarate <=> 3-(Imidazol-4-yl)-2-oxopropyl phosphate + L-Glutamate (R03243, EC 2.6.1.9). Catalysed by histidinol-phosphate aminotransferase: cobC (test1122_02395), test1122_03330, hisC (test1122_12815).
Step 8: L-Histidinol phosphate => L-Histidinol. L-Histidinol phosphate + H2O <=> L-Histidinol + Orthophosphate (R03013, EC 3.1.3.15). Catalysed by histidinol-phosphatase: hisN (test1122_18605).
Step 9: L-Histidinol => L-Histidinal. L-Histidinol + NAD+ <=> L-Histidinal + NADH + H+ (R03012, EC 1.1.1.23). Catalysed by histidinol dehydrogenase: hisD (test1122_03335).
Step 10: L-Histidinal => L-Histidine. L-Histidinal + H2O + NAD+ <=> L-Histidine + NADH + H+ (R01163, EC 1.1.1.23). Catalysed by histidinol dehydrogenase: hisD.

## Reaction sequence 2 (genes listed for only part of it)
Step 1: L-Glutamate + L-Cysteine => gamma-L-Glutamyl-L-cysteine. ATP + L-Glutamate + L-Cysteine <=> ADP + Orthophosphate + gamma-L-Glutamyl-L-cysteine (R00894, EC 6.3.2.2). Catalysed by glutamate---cysteine ligase: egtA (test1122_11465).
Step 2: New starting compound: L-Histidine => Hercynine. L-Histidine + 3 S-Adenosyl-L-methionine + H+ <=> Hercynine + 3 S-Adenosyl-L-homocysteine (R01169, EC 2.1.1.44). Catalysed by L-histidine Nalpha-methyltransferase: egtD (test1122_11450).
Step 3: gamma-L-Glutamyl-L-cysteine + Hercynine => gamma-L-Glutamyl-S-(hercyn-2-yl)-L-cysteine S-oxide. Hercynine + gamma-L-Glutamyl-L-cysteine + Oxygen <=> gamma-L-Glutamyl-S-(hercyn-2-yl)-L-cysteine S-oxide + H2O (R11013, EC 1.14.99.50). Catalysed by gamma-glutamyl hercynylcysteine S-oxide synthase: egtB (test1122_11460).
Step 4: gamma-L-Glutamyl-S-(hercyn-2-yl)-L-cysteine S-oxide => S-(Hercyn-2-yl)-L-cysteine S-oxide. gamma-L-Glutamyl-S-(hercyn-2-yl)-L-cysteine S-oxide + H2O <=> S-(Hercyn-2-yl)-L-cysteine S-oxide + L-Glutamate (R11021, EC 3.5.1.118). Catalysed by gamma-glutamyl hercynylcysteine S-oxide hydrolase: egtC (test1122_11455).
Step 5: S-(Hercyn-2-yl)-L-cysteine S-oxide => Ergothioneine. Reaction R11023. No gene is listed for this step.

## Reaction sequence 3 (genes listed for only part of it)
Step 1: L-Histidine => Urocanate. L-Histidine <=> Urocanate + Ammonia (R01168, EC 4.3.1.3). Catalysed by histidine ammonia-lyase: hutH (test1122_17500).
Step 2: Urocanate => 4-Imidazolone-5-propanoate. 4-Imidazolone-5-propanoate <=> Urocanate + H2O (R02914, EC 4.2.1.49). Catalysed by urocanate hydratase: test1122_08755.
Step 3: 4-Imidazolone-5-propanoate => N-Formimino-L-glutamate. 4-Imidazolone-5-propanoate + H2O <=> N-Formimino-L-glutamate (R02288, EC 3.5.2.7). Catalysed by imidazolonepropionase: hutI (test1122_08740).
Step 4: N-Formimino-L-glutamate => N-Formyl-L-glutamate. Reaction R02286. No gene is listed for this step.
Step 5: N-Formyl-L-glutamate => L-Glutamate. Reaction R00525. No gene is listed for this step.

## Further reactions
Imidazole-4-acetaldehyde => Imidazole-4-acetate. Imidazole-4-acetaldehyde + NAD+ + H2O <=> Imidazole-4-acetate + NADH + H+ (R04065, EC 1.2.1.3). Catalysed by aldehyde dehydrogenase (NAD+): test1122_01680, test1122_04960, test1122_11200, test1122_17300.

This pathway is Histidine metabolism - Streptomyces gobiensis.
KEGG pathway sgob00340
Class: Metabolism > Amino acid metabolism

## Modules complete in this genome
Histidine biosynthesis, PRPP => histidine (M00026)
